Organism: Beta vulgaris
Source: MapMan bin assignment (PLAZA 5.0)

Component RPT1 (2):
EL10Ac3g07218, EL10Ac7g18246

Component RPT2 (2):
EL10Ac7g17816, EL10Ac7g17817

Component RPT3 (1):
EL10Ac7g17466

Component RPT4 (1):
EL10Ac9g21690

Component RPT5 (2):
EL10Ac4g09910, EL10Ac5g10457

Component RPT6 (2):
EL10Ac2g02573 EL10Ac8g18580

MapMan bin: Protein homeostasis > ubiquitin-proteasome system > 26S proteasome > 19S regulatory particle > ATPase components
Identifier: 19.2.5.2.1
Parent bin: Protein homeostasis > ubiquitin-proteasome system > 26S proteasome > 19S regulatory particle
Child terms with annotated genes: Protein homeostasis > ubiquitin-proteasome system > 26S proteasome > 19S regulatory particle > ATPase components > regulatory component RPT1 (2); Protein homeostasis > ubiquitin-proteasome system > 26S proteasome > 19S regulatory particle > ATPase components > regulatory component RPT2 (2); Protein homeostasis > ubiquitin-proteasome system > 26S proteasome > 19S regulatory particle > ATPase components > regulatory component RPT3 (1); Protein homeostasis > ubiquitin-proteasome system > 26S proteasome > 19S regulatory particle > ATPase components > regulatory component RPT4 (1); Protein homeostasis > ubiquitin-proteasome system > 26S proteasome > 19S regulatory particle > ATPase components > regulatory component RPT5 (2); Protein homeostasis > ubiquitin-proteasome system > 26S proteasome > 19S regulatory particle > ATPase components > regulatory component RPT6 (2)
